Oxidative phosphorylation - Paraburkholderia largidicola
KEGG pathway plad00190
Organism: Paraburkholderia largidicola (Prokaryotes > Bacteria > Betaproteobacteria > Paraburkholderia)
Projected from a reference pathway through KEGG orthologs, so not all of it need apply to this organism.
Only part of this genome's gene assignments is listed here.
Class: Metabolism > Energy metabolism

[Reactions]
  Succinate + Quinone => Fumarate + Hydroquinone. Quinone + Succinate <=> Hydroquinone + Fumarate (R02164, EC 1.3.5.1). Catalysed by succinate dehydrogenase flavoprotein subunit: sdhA_1 (PPGU16_50990), sdhA_2 (PPGU16_75830); succinate dehydrogenase iron-sulfur subunit: sdhB-1_1 (PPGU16_51000), sdhB-1_2 (PPGU16_75820); succinate dehydrogenase cytochrome b subunit: sdhC_1 (PPGU16_50970), sdhC_2 (PPGU16_75850); succinate dehydrogenase membrane anchor subunit: sdhD_1 (PPGU16_50980), sdhD_2 (PPGU16_75840).
  Ubiquinone + NADH + H+ => Ubiquinol + NAD+. Ubiquinone + NADH + H+ + 4 H+ <=> Ubiquinol + NAD+ + 4 H+ (R11945, EC 7.1.1.2). Catalysed by NADH-quinone oxidoreductase subunit A: nuoA (PPGU16_22120); NADH-quinone oxidoreductase subunit B: nuoB1 (PPGU16_22110); NADH-quinone oxidoreductase subunit C: nuoC (PPGU16_22100); NADH-quinone oxidoreductase subunit D: nuoD (PPGU16_22090); NADH-quinone oxidoreductase subunit E: nuoE (PPGU16_22080); NADH-quinone oxidoreductase subunit F: nuoF (PPGU16_22070); NADH-quinone oxidoreductase subunit G: nuoG (PPGU16_22060); NADH-quinone oxidoreductase subunit H: nuoH (PPGU16_22050); NADH-quinone oxidoreductase subunit I: nuoI (PPGU16_22040); NADH-quinone oxidoreductase subunit J: nuoJ (PPGU16_22030); NADH-quinone oxidoreductase subunit K: nuoK (PPGU16_22020); NADH-quinone oxidoreductase subunit L: nuoL (PPGU16_22010); NADH-quinone oxidoreductase subunit M: nuoM_1 (PPGU16_22000), nuoM_2 (PPGU16_46520); NADH-quinone oxidoreductase subunit N: nuoN (PPGU16_21990).

[Other genes on the map]
  petA_1 (PPGU16_28930): ubiquinol-cytochrome c reductase iron-sulfur subunit [K00411; EC 7.1.1.8]
  petA_2 (PPGU16_71380): ubiquinol-cytochrome c reductase iron-sulfur subunit [K00411; EC 7.1.1.8]
  petB (PPGU16_28920): ubiquinol-cytochrome c reductase cytochrome b subunit [K00412]
  petC (PPGU16_28910): ubiquinol-cytochrome c reductase cytochrome c1 subunit [K00413]
  cydB_2 (PPGU16_65470): cytochrome oxidase [K00426; EC 7.1.1.7]
  ppk (PPGU16_09640): polyphosphate kinase [K00937; EC 2.7.4.1]
  ppa (PPGU16_23650): inorganic pyrophosphatase [K01507; EC 3.6.1.1]
  atpB (PPGU16_32250): F-type H+-transporting ATPase subunit a [K02108]
  atpF (PPGU16_32230): F-type H+-transporting ATPase subunit b [K02109]
  atpE (PPGU16_32240): F-type H+-transporting ATPase subunit c [K02110]
  atpA1 (PPGU16_32210): F-type H+/Na+-transporting ATPase subunit alpha [K02111; EC 7.1.2.2, 7.2.2.1]
  atpD1 (PPGU16_32190): F-type H+/Na+-transporting ATPase subunit beta [K02112; EC 7.1.2.2, 7.2.2.1]
  atpH (PPGU16_32220): F-type H+-transporting ATPase subunit delta [K02113]
  atpC (PPGU16_32180): F-type H+-transporting ATPase subunit epsilon [K02114]
  atpG (PPGU16_32200): F-type H+-transporting ATPase subunit gamma [K02115]
  ctaB (PPGU16_03180): heme o synthase [K02257; EC 2.5.1.141]
  PPGU16_79010: cytochrome c oxidase subunit II [K02275; EC 7.1.1.9]
  coxC (PPGU16_03130): cytochrome c oxidase subunit III [K02276; EC 7.1.1.9]
  cyoA_1 (PPGU16_46470): cytochrome o ubiquinol oxidase subunit II [K02297; EC 7.1.1.3]
  cyoA-2 (PPGU16_54460): cytochrome o ubiquinol oxidase subunit II [K02297; EC 7.1.1.3]
  cyoA_2 (PPGU16_66690): cytochrome o ubiquinol oxidase subunit II [K02297; EC 7.1.1.3]
  cyoB_1 (PPGU16_46480): cytochrome o ubiquinol oxidase subunit I [K02298; EC 7.1.1.3]
  cyoB_2 (PPGU16_54470): cytochrome o ubiquinol oxidase subunit I [K02298; EC 7.1.1.3]
  cyoB_3 (PPGU16_66700): cytochrome o ubiquinol oxidase subunit I [K02298; EC 7.1.1.3]
  cyoC_1 (PPGU16_46490): cytochrome o ubiquinol oxidase subunit III [K02299]
  cyoC_2 (PPGU16_54480): cytochrome o ubiquinol oxidase subunit III [K02299]
  cyoC_3 (PPGU16_66710): cytochrome o ubiquinol oxidase subunit III [K02299]
  cyoD-1_1 (PPGU16_46500): cytochrome o ubiquinol oxidase subunit IV [K02300]
  cyoD-1_2 (PPGU16_54490): cytochrome o ubiquinol oxidase subunit IV [K02300]
  cyoD (PPGU16_66720): cytochrome o ubiquinol oxidase subunit IV [K02300]

[Modules complete in this genome]
  NADH:quinone oxidoreductase, prokaryotes (M00144)
  Succinate dehydrogenase, prokaryotes (M00149)
  Cytochrome bc1 complex respiratory unit (M00151)
  Cytochrome c oxidase, prokaryotes (M00155)
  Cytochrome o ubiquinol oxidase (M00417)
  F-type ATPase, prokaryotes and chloroplasts (M00157)
